Capsule polysaccharide biosynthesis in Mycobacterium stomatepiae

Class: Capsule biogenesis. Proteins placed by automatic annotation (unreviewed entries).

Member: glucose-1-phosphate adenylyltransferase (EC 2.7.7.27). Genes: glgC (MSTO_52720, A0A7I7QG24)
  alpha-D-glucose 1-phosphate + ATP + H(+) = ADP-alpha-D-glucose + diphosphate [RHEA:12120]
